MapMan bin: Protein modification > phosphorylation > TKL protein kinase superfamily > receptor-like protein kinase (RLCK-IV)
Species: Durio zibethinus
Database: MapMan bin assignment (PLAZA 5.0)
Identifier: 18.4.1.34
Parent bin: Protein modification > phosphorylation > TKL protein kinase superfamily

Genes assigned to this bin (6):
- Duzib138G1615
- Duzib150G0828
- Duzib150G1053
- Duzib168G0103
- Duzib168G0903
- Duzib187G0922
